A KEGG organism pathway
Organism: Flammeovirga yaeyamensis (Prokaryotes > Bacteria > Bacteroidota > Flammeovirga)
Projected from a reference pathway through KEGG orthologs, so not all of it need apply to this organism.

## Reaction sequence 1
1) 5-Phospho-alpha-D-ribose 1-diphosphate <=> 1-(5-Phospho-D-ribosyl)-ATP. 1-(5-Phospho-D-ribosyl)-ATP + Diphosphate <=> ATP + 5-Phospho-alpha-D-ribose 1-diphosphate (R01071, EC 2.4.2.17). Catalysed by ATP phosphoribosyltransferase: KMW28_09585.
2) 1-(5-Phospho-D-ribosyl)-ATP => Phosphoribosyl-AMP. 1-(5-Phospho-D-ribosyl)-ATP + H2O <=> Phosphoribosyl-AMP + Diphosphate (R04035, EC 3.6.1.31). Catalysed by phosphoribosyl-AMP cyclohydrolase / phosphoribosyl-ATP pyrophosphohydrolase: hisI (KMW28_17450).
3) Phosphoribosyl-AMP => 5-(5-Phospho-D-ribosylaminoformimino)-1-(5-phosphoribosyl)-imidazole-4-carboxamide. Phosphoribosyl-AMP + H2O <=> 5-(5-Phospho-D-ribosylaminoformimino)-1-(5-phosphoribosyl)-imidazole-4-carboxamide (R04037, EC 3.5.4.19). Catalysed by phosphoribosyl-AMP cyclohydrolase: KMW28_11980; phosphoribosyl-AMP cyclohydrolase / phosphoribosyl-ATP pyrophosphohydrolase: hisI.
4) 5-(5-Phospho-D-ribosylaminoformimino)-1-(5-phosphoribosyl)-imidazole-4-carboxamide <=> N-(5'-Phospho-D-1'-ribulosylformimino)-5-amino-1-(5''-phospho-D-ribosyl)-4-imidazolecarboxamide (R04640, EC 5.3.1.16). Catalysed by phosphoribosylformimino-5-aminoimidazole carboxamide ribotide isomerase: hisA (KMW28_06950).
5) N-(5'-Phospho-D-1'-ribulosylformimino)-5-amino-1-(5''-phospho-D-ribosyl)-4-imidazolecarboxamide => D-erythro-1-(Imidazol-4-yl)glycerol 3-phosphate. N-(5'-Phospho-D-1'-ribulosylformimino)-5-amino-1-(5''-phospho-D-ribosyl)-4-imidazolecarboxamide + L-Glutamine <=> D-erythro-1-(Imidazol-4-yl)glycerol 3-phosphate + 1-(5'-Phosphoribosyl)-5-amino-4-imidazolecarboxamide + L-Glutamate (R04558, EC 4.3.2.10). Catalysed by imidazole glycerol-phosphate synthase subunit HisF: hisF (KMW28_07875); imidazole glycerol-phosphate synthase subunit HisH: hisH (KMW28_06955).
6) D-erythro-1-(Imidazol-4-yl)glycerol 3-phosphate => 3-(Imidazol-4-yl)-2-oxopropyl phosphate. D-erythro-1-(Imidazol-4-yl)glycerol 3-phosphate <=> 3-(Imidazol-4-yl)-2-oxopropyl phosphate + H2O (R03457, EC 4.2.1.19). Catalysed by imidazoleglycerol-phosphate dehydratase / histidinol-phosphatase: hisB (KMW28_19850).
7) 3-(Imidazol-4-yl)-2-oxopropyl phosphate <=> L-Histidinol phosphate. L-Histidinol phosphate + 2-Oxoglutarate <=> 3-(Imidazol-4-yl)-2-oxopropyl phosphate + L-Glutamate (R03243, EC 2.6.1.9). Catalysed by histidinol-phosphate aminotransferase: hisC (KMW28_06985).
8) L-Histidinol phosphate => L-Histidinol. L-Histidinol phosphate + H2O <=> L-Histidinol + Orthophosphate (R03013, EC 3.1.3.15). Catalysed by imidazoleglycerol-phosphate dehydratase / histidinol-phosphatase: hisB; histidinol-phosphatase (PHP family): KMW28_06880.
9) L-Histidinol => L-Histidinal. L-Histidinol + NAD+ <=> L-Histidinal + NADH + H+ (R03012, EC 1.1.1.23). Catalysed by histidinol dehydrogenase: hisD (KMW28_09580).
10) L-Histidinal => L-Histidine. L-Histidinal + H2O + NAD+ <=> L-Histidine + NADH + H+ (R01163, EC 1.1.1.23). Catalysed by histidinol dehydrogenase: hisD.

## Reaction sequence 2 (genes listed for only part of it)
1) L-Histidine => Urocanate. L-Histidine <=> Urocanate + Ammonia (R01168, EC 4.3.1.3). Catalysed by histidine ammonia-lyase: hutH (KMW28_09165).
2) Urocanate => 4-Imidazolone-5-propanoate. 4-Imidazolone-5-propanoate <=> Urocanate + H2O (R02914, EC 4.2.1.49). Catalysed by urocanate hydratase: hutU (KMW28_09170).
3) 4-Imidazolone-5-propanoate => N-Formimino-L-glutamate. 4-Imidazolone-5-propanoate + H2O <=> N-Formimino-L-glutamate (R02288, EC 3.5.2.7). Catalysed by imidazolonepropionase: hutI (KMW28_09175).
4) N-Formimino-L-glutamate => N-Formyl-L-glutamate. Reaction R02286. No gene is listed for this step.
5) N-Formyl-L-glutamate => L-Glutamate. Reaction R00525. No gene is listed for this step.
Alternative to steps 4-5: N-Formimino-L-glutamate => L-Glutamate. N-Formimino-L-glutamate + H2O <=> L-Glutamate + Formamide (R02285, EC 3.5.3.8). Catalysed by formiminoglutamase: hutG (KMW28_14565).

## Further reactions
L-Histidine => Hercynine. L-Histidine + 3 S-Adenosyl-L-methionine + H+ <=> Hercynine + 3 S-Adenosyl-L-homocysteine (R01169, EC 2.1.1.44). Catalysed by L-histidine Nalpha-methyltransferase: egtD (KMW28_19645).
Imidazole-4-acetaldehyde => Imidazole-4-acetate. Imidazole-4-acetaldehyde + NAD+ + H2O <=> Imidazole-4-acetate + NADH + H+ (R04065, EC 1.2.1.3). Catalysed by aldehyde dehydrogenase (NAD+): KMW28_00350, KMW28_04380, KMW28_08800.
N-Methylhistamine => Methylimidazole acetaldehyde. N-Methylhistamine + H2O + Oxygen <=> Methylimidazole acetaldehyde + Ammonia + Hydrogen peroxide (R04674, EC 1.4.3.4). Catalysed by monoamine oxidase: KMW28_10265.

The pathway described above: Histidine metabolism - Flammeovirga yaeyamensis
KEGG pathway fya00340
Class: Metabolism > Amino acid metabolism

## Modules complete in this genome
Histidine biosynthesis, PRPP => histidine (M00026)
Histidine degradation, histidine => N-formiminoglutamate => glutamate (M00045)
